Organism: Caenorhabditis elegans
EC: 1.14.13.-

## Function
Catalyzes the hydroxylation of 2-polyprenyl-3-methyl-6-methoxy-1,4-benzoquinol (DMQH2) during ubiquinone biosynthesis. Has also a structural role in the COQ enzyme complex, stabilizing other COQ polypeptides. Involved in lifespan determination in a ubiquinone-independent manner.

## Reactions catalysed
2-Hexaprenyl-3-methyl-6-methoxy-1,4 benzoquinone + Oxygen + NADPH + Hydrogen Ion => 2-Hexaprenyl-3-methyl-5-hydroxy-6-methoxy-1,4-benzoquinone + NADP + Water

Enzyme or complex: Ubiquinone biosynthesis protein COQ7 homolog (5-demethoxyubiquinone hydroxylase, mitochondrial, clk-1, UniProt P48376)